2795027.4 (emmamglass/ProbioticsAndWomensHealth): Glycolysis / Gluconeogenesis
Organism: Capnocytophaga periodontitidis
22 reactions and 25 genes.
The model file names no subsystems; reactions are grouped by the subsystem or pathway that their identifiers have in BiGG, VMH, KEGG or MetaCyc, so a group may be only a fragment of its pathway.
The model names genes by KEGG entries, such as capn:CBG49_07910. These are probably homologs, not this organism's own genes.

1. ATP:oxaloacetate carboxy-lyase (transphosphorylating), EC 4.1.1.49
   ATP + Oxaloacetate <=> ADP + CO2 + Phosphoenolpyruvate  (cytosol)
   Genes: capn:CBG49_07910

2. ATP:pyruvate 2-O-phosphotransferase, EC 2.7.1.40
   ADP + Phosphoenolpyruvate + H+ <=> ATP + Pyruvate  (cytosol)
   Genes: capn:CBG49_00510

3. pyruvate dehydrogenase E1 component alpha subunit, EC 1.2.4.1, 2.2.1.6, 4.1.1.1
   Pyruvate + TPP + H+ => 2-Hydroxyethyl-ThPP + CO2  (cytosol)
   Genes: capn:CBG49_10290 or capn:CBG49_03050

4. 2-(alpha-Hydroxyethyl)thiamine diphosphate:lipoamide, EC 1.2.4.1
   Lipoamide + 2-Hydroxyethyl-ThPP <=> TPP + S-Acetyldihydrolipoamide  (cytosol)
   Genes: capn:CBG49_10290 or capn:CBG49_03050

5. DIHYDLIPACETRANS-RXN, EC 2.3.1.12
   Acetyl-CoA + Dihydrolipoamide <=> CoA + S-Acetyldihydrolipoamide  (cytosol)
   Genes: capn:CBG49_10285

6. 14-3-2-protein, EC 4.2.1.11
   2-Phospho-D-glycerate <=> H2O + Phosphoenolpyruvate  (cytosol)
   Genes: capn:CBG49_13270

7. Aldose 1-epimerase, EC 5.1.3.3
   D-Glucose <=> beta-D-Glucose  (cytosol)
   Genes: coc:Coch_1515 or capn:CBG49_09445

8. Glucokinase, EC 2.7.1.1, 2.7.1.2
   ATP + beta-D-Glucose <=> ADP + H+ + beta-D-Glucose 6-phosphate  (cytosol)
   Genes: bfm:BP422_03770 or myl:C3E77_01360

9. Glucose-6-Phosphate Isomerase, EC 5.1.3.15, 5.3.1.9
   D-glucose-6-phosphate <=> beta-D-Glucose 6-phosphate  (cytosol)
   Genes: capn:CBG49_03355

10. Glucose-6-Phosphate Isomerase, EC 5.3.1.9
   beta-D-Glucose 6-phosphate <=> D-fructose-6-phosphate  (cytosol)
   Genes: capn:CBG49_03355

11. Enzyme N6-(Dihydrolipoyl)Lysine:Nad+ Oxidoreductase; Dihydrolipoyl Dehydrogenase, EC 1.8.1.4
   Dihydrolipoamide-E + NAD <=> Enzyme N6-(lipoyl)lysine + NADH + H+  (cytosol)
   Genes: capn:CBG49_10145 or capn:CBG49_07080

12. ATP:alpha-D-glucose 6-phosphotransferase, EC 2.7.1.1, 2.7.1.2
   ATP + ALPHA-D-GLUCOSE <=> ADP + H+ + 6-O-phosphonato-alpha-D-glucopyranose  (cytosol)
   Genes: bfm:BP422_03770 or myl:C3E77_01360

13. RXN-6182, EC 5.3.1.9
   6-O-phosphonato-alpha-D-glucopyranose <=> 6-O-phosphonato-beta-D-fructofuranose  (cytosol)
   Genes: capn:CBG49_03355

14. D-fructose 1,6-diphosphatase, EC 3.1.3.11
   1,6-di-O-phosphonato-beta-D-fructofuranose + H2O <=> 6-O-phosphonato-beta-D-fructofuranose + Phosphate  (cytosol)
   Genes: capn:CBG49_00180

15. 6-phosphofructokinase, EC 2.7.1.11
   ATP + 6-O-phosphonato-beta-D-fructofuranose <=> ADP + H+ + 1,6-di-O-phosphonato-beta-D-fructofuranose  (cytosol)
   Genes: capn:CBG49_11875

16. 1,6-Diphosphofructose aldolase, EC 4.1.2.13
   1,6-di-O-phosphonato-beta-D-fructofuranose <=> Glycerone-phosphate + Glyceraldehyde3-phosphate  (cytosol)
   Genes: capn:CBG49_09725 or capn:CBG49_01400

17. Triosephosphate Isomerase, EC 5.3.1.1
   Glyceraldehyde3-phosphate <=> Glycerone-phosphate  (cytosol)
   Genes: capn:CBG49_08545 or peo:AS203_08950

18. 3-phosphoglyceraldehyde dehydrogenase, EC 1.2.1.12, 1.2.1.59
   NAD + Phosphate + Glyceraldehyde3-phosphate <=> NADH + H+ + 1,3-Bisphospho-D-glycerate  (cytosol)
   Genes: capn:CBG49_11870

19. 3-PGK, EC 2.7.2.3
   ATP + 3-Phosphoglycerate <=> 1,3-Bisphospho-D-glycerate + ADP  (cytosol)
   Genes: capn:CBG49_04825

20. D-glyceraldehyde 3-phosphate:NADP+ oxidoreductase, EC 1.2.1.9
   H2O + NADP + Glyceraldehyde3-phosphate <=> NADPH + 2 H+ + 3-Phosphoglycerate  (cytosol)
   Genes: capn:CBG49_05050

21. 2-Phospho-D-glycerate 2,3-phosphomutase, EC 5.4.2.1, 5.4.2.11, 5.4.2.12
   3-Phosphoglycerate <=> 2-Phospho-D-glycerate  (cytosol)
   Genes: capn:CBG49_10000

22. Phosphoglucomutase, EC 5.4.2.2, 5.4.2.5
   Glucose-1-phosphate <=> D-glucose-6-phosphate  (cytosol)
   Genes: capn:CBG49_11700 or scou:SCORR_v1c07590

Genes: capn:CBG49_07910, coc:Coch_1515, capn:CBG49_09445, capn:CBG49_00180, capn:CBG49_10145, capn:CBG49_07080, capn:CBG49_10290, capn:CBG49_03050, capn:CBG49_08545, peo:AS203_08950, capn:CBG49_09725, capn:CBG49_01400, capn:CBG49_00510, capn:CBG49_11875, capn:CBG49_10000, capn:CBG49_13270, capn:CBG49_03355, capn:CBG49_10285, bfm:BP422_03770, myl:C3E77_01360, capn:CBG49_04825, capn:CBG49_11870, capn:CBG49_11700, scou:SCORR_v1c07590, capn:CBG49_05050